Coenzyme metabolism > chlorophyll metabolism > chlorophyll biosynthesis > protochlorophyllide oxidoreductase (POR) activities > light-dependent POR
Musa acuminata, MapMan bin assignment (PLAZA 5.0)

Identifier: 7.13.1.4.1
Parent bin: Coenzyme metabolism > chlorophyll metabolism > chlorophyll biosynthesis > protochlorophyllide oxidoreductase (POR) activities

Genes assigned to this bin (3):
- Ma03_g14780
- Ma07_g04400
- Ma11_g01810
